NAD metabolism in Paeniclostridium sordellii R27882
Subsystem of AGORA2 Paeniclostridium sordellii R27882, a genome-scale metabolic model of Paeniclostridium sordellii R27882, version 2.01. It holds 9 reactions and 10 genes.
Reactions are grouped by the subsystem they have in other AGORA2 strains.

reaction | equation | compartment | EC | gene rule | PMID
NAD Kinase | ATP + NAD+ → ADP + H+ + NADP+ | cytoplasm | 2.7.1.23 | Paeniclostridium_sordellii_R27882__.RAST.CDS.129 | -
NAD kinase (dTTP) | dTTP + NAD+ → dTDP + H+ + NADP+ | cytoplasm | 2.7.1.23 | Paeniclostridium_sordellii_R27882__.RAST.CDS.129 | -
Purine-Nucleoside Phosphorylase | phosphate + N-Ribosylnicotinamide ⇌ H+ + Nicotinamide + alpha-D-Ribose 1-phosphate | cytoplasm | 2.4.2.-, 2.4.2.1 | Paeniclostridium_sordellii_R27882__.RAST.CDS.456 or Paeniclostridium_sordellii_R27882__.RAST.CDS.2276 or Paeniclostridium_sordellii_R27882__.RAST.CDS.1580 or Paeniclostridium_sordellii_R27882__.RAST.CDS.1771 | -
nicotinamidase | H2O + Nicotinamide → Nicotinate + Ammonium | cytoplasm | 3.5.1.19 | Paeniclostridium_sordellii_R27882__.RAST.CDS.2628 | -
NAPRTase | H+ + Nicotinate + 5-Phospho-alpha-D-ribose 1-diphosphate → Nicotinate D-ribonucleotide + Diphosphate | cytoplasm | 2.4.2.11 | Paeniclostridium_sordellii_R27882__.RAST.CDS.3406 | -
Nicotinate-Nucleotide Adenylyltransferase | ATP + H+ + Nicotinate D-ribonucleotide → Deamino-NAD+ + Diphosphate | cytoplasm | 2.7.7.1, 2.7.7.18 | Paeniclostridium_sordellii_R27882__.RAST.CDS.198 | -
NAD synthase (nh3) | ATP + Deamino-NAD+ + Ammonium → AMP + H+ + NAD+ + Diphosphate | cytoplasm | 6.3.1.5, 6.3.5.1 | Paeniclostridium_sordellii_R27882__.RAST.CDS.3139 | -
Nicotinate-nucleotide dimethylbenzimidazole phosphoribosyltransferase | 5,6-Dimethylbenzimidazole + Nicotinate D-ribonucleotide → N1-(5-Phospho-alpha-D-ribosyl)-5,6-dimethylbenzimidazole + H+ + Nicotinate | cytoplasm | 2.4.2.21 | Paeniclostridium_sordellii_R27882__.RAST.CDS.1140 | -
nucleotide phosphatase | H+ + Nicotinate + alpha-D-Ribose 1-phosphate ⇌ Nicotinate D-ribonucleoside + phosphate | cytoplasm | 2.4.2.1 | Paeniclostridium_sordellii_R27882__.RAST.CDS.1580 or Paeniclostridium_sordellii_R27882__.RAST.CDS.1771 or Paeniclostridium_sordellii_R27882__.RAST.CDS.456 or Paeniclostridium_sordellii_R27882__.RAST.CDS.2276 | -

Genes: Paeniclostridium_sordellii_R27882__.RAST.CDS.129, Paeniclostridium_sordellii_R27882__.RAST.CDS.3139, Paeniclostridium_sordellii_R27882__.RAST.CDS.3406, Paeniclostridium_sordellii_R27882__.RAST.CDS.2628, Paeniclostridium_sordellii_R27882__.RAST.CDS.198, Paeniclostridium_sordellii_R27882__.RAST.CDS.1140, Paeniclostridium_sordellii_R27882__.RAST.CDS.1580, Paeniclostridium_sordellii_R27882__.RAST.CDS.1771, Paeniclostridium_sordellii_R27882__.RAST.CDS.456, Paeniclostridium_sordellii_R27882__.RAST.CDS.2276